A KEGG organism pathway
Organism: Streptomyces nodosus (Prokaryotes > Bacteria > Actinomycetota > Streptomyces)
The steps and any description are KEGG's general ones. This genome's genes are matched to them by orthology.

Reaction sequence 1:
1. L-Ornithine <=> L-Glutamate 5-semialdehyde. L-Ornithine + 2-Oxoglutarate <=> L-Glutamate 5-semialdehyde + L-Glutamate (R00667, EC 2.6.1.13). Catalysed by ornithine--oxo-acid transaminase: rocD (CP978_05800), rocD (CP978_20675), CP978_28980.
2. L-Glutamate 5-semialdehyde <=> (S)-1-Pyrroline-5-carboxylate. L-Glutamate 5-semialdehyde <=> (S)-1-Pyrroline-5-carboxylate + H2O (R03314). Non-enzymatic.
3. (S)-1-Pyrroline-5-carboxylate <=> L-Proline. L-Proline + NAD+ <=> (S)-1-Pyrroline-5-carboxylate + NADH + H+ (R01248, EC 1.5.1.2). Catalysed by pyrroline-5-carboxylate reductase: proC (CP978_19170). Alternatively: L-Proline + NADP+ <=> (S)-1-Pyrroline-5-carboxylate + NADPH + H+ (R01251, EC 1.5.1.2). Catalysed by pyrroline-5-carboxylate reductase: proC.
4. L-Proline => (S)-1-Pyrroline-5-carboxylate. L-Proline + Quinone <=> (S)-1-Pyrroline-5-carboxylate + Hydroquinone (R01253, EC 1.5.5.2). Catalysed by proline dehydrogenase: CP978_23725.

Reaction sequence 2:
1. L-Glutamate => L-Glutamyl 5-phosphate. ATP + L-Glutamate <=> ADP + L-Glutamyl 5-phosphate (R00239, EC 2.7.2.11). Catalysed by glutamate 5-kinase: CP978_12095.
2. L-Glutamyl 5-phosphate => L-Glutamate 5-semialdehyde. L-Glutamate 5-semialdehyde + Orthophosphate + NADP+ <=> L-Glutamyl 5-phosphate + NADPH + H+ (R03313, EC 1.2.1.41). Catalysed by glutamate-5-semialdehyde dehydrogenase: CP978_12085.
3. L-Glutamate 5-semialdehyde <=> (S)-1-Pyrroline-5-carboxylate. L-Glutamate 5-semialdehyde <=> (S)-1-Pyrroline-5-carboxylate + H2O (R03314). Non-enzymatic.
4. (S)-1-Pyrroline-5-carboxylate <=> L-Proline. Reaction R01251 (proC), as in step 3 of reaction sequence 1.

Further reactions:
* S-Adenosylmethioninamine + Putrescine => Spermidine. S-Adenosylmethioninamine + Putrescine <=> 5'-Methylthioadenosine + Spermidine (R01920, EC 2.5.1.16). Catalysed by spermidine synthase: CP978_18280.
* N4-Acetylaminobutanal => 4-Acetamidobutanoate. N4-Acetylaminobutanal + NAD+ + H2O <=> 4-Acetamidobutanoate + NADH + H+ (R05050, EC 1.2.1.3). Catalysed by aldehyde dehydrogenase (NAD+): CP978_08130, CP978_18835, CP978_21090.
* gamma-Glutamyl-gamma-aminobutyraldehyde => 4-(L-gamma-Glutamylamino)butanoate. gamma-Glutamyl-gamma-aminobutyraldehyde + NAD+ + H2O <=> 4-(L-gamma-Glutamylamino)butanoate + NADH + H+ (R07417, EC 1.2.1.99). Catalysed by 4-(gamma-glutamylamino)butanal dehydrogenase: CP978_30715.
* gamma-Glutamyl-gamma-aminobutyraldehyde => 4-(L-gamma-Glutamylamino)butanoate. gamma-Glutamyl-gamma-aminobutyraldehyde + NADP+ + H2O <=> 4-(L-gamma-Glutamylamino)butanoate + NADPH + H+ (R07418, EC 1.2.1.99). Catalysed by 4-(gamma-glutamylamino)butanal dehydrogenase: CP978_30715.
* L-Glutamate 5-semialdehyde => L-Glutamate. L-Glutamate 5-semialdehyde + NADP+ + H2O <=> L-Glutamate + NADPH + H+ (R13148, EC 1.2.1.88). Catalysed by 1-pyrroline-5-carboxylate dehydrogenase: pruA (CP978_23730).
* L-Arginine => L-Ornithine. L-Arginine + 2 H2O <=> L-Ornithine + CO2 + 2 Ammonia (R13308, EC 3.5.3.27). Catalysed by arginine dihydrolase: CP978_05795.
* Agmatine => N-Carbamoylputrescine. Agmatine + H2O <=> N-Carbamoylputrescine + Ammonia (R01416, EC 3.5.3.12). Catalysed by agmatine deiminase: CP978_23760.
* 4-Aminobutyraldehyde => 4-Aminobutanoate. 4-Aminobutyraldehyde + NADP+ + H2O <=> 4-Aminobutanoate + NADPH + H+ (R01986, EC 1.2.1.3). Catalysed by aldehyde dehydrogenase (NAD+): CP978_08130, CP978_18835, CP978_21090.
* 4-Aminobutyraldehyde => 4-Aminobutanoate. 4-Aminobutyraldehyde + NAD+ + H2O <=> 4-Aminobutanoate + NADH + H+ (R02549, EC 1.2.1.3). Catalysed by aldehyde dehydrogenase (NAD+): CP978_08130, CP978_18835, CP978_21090.
* Putrescine => N-Acetylputrescine. Acetyl-CoA + Putrescine <=> CoA + N-Acetylputrescine (R01154, EC 2.3.1.57). Catalysed by diamine N-acetyltransferase: CP978_33925.
* Creatinine <=> Creatine. Creatinine + H2O <=> Creatine (R01884, EC 3.5.2.10). Catalysed by creatinine amidohydrolase: CP978_28480.
* Creatinine => N-Methylhydantoin. Creatinine + H2O <=> N-Methylhydantoin + Ammonia (R02922, EC 3.5.4.21). Catalysed by cytosine/creatinine deaminase: CP978_19825.
* L-Glutamate 5-semialdehyde => L-Glutamate. L-Glutamate 5-semialdehyde + NAD+ + H2O <=> L-Glutamate + NADH + H+ (R00245, EC 1.2.1.88). Catalysed by 1-pyrroline-5-carboxylate dehydrogenase: pruA.
* (S)-1-Pyrroline-5-carboxylate => L-Glutamate. (S)-1-Pyrroline-5-carboxylate + NAD+ + 2 H2O <=> L-Glutamate + NADH + H+ (R00707, EC 1.2.1.88). Catalysed by 1-pyrroline-5-carboxylate dehydrogenase: pruA.
* L-1-Pyrroline-3-hydroxy-5-carboxylate => Hydroxyproline. Hydroxyproline + NAD+ <=> L-1-Pyrroline-3-hydroxy-5-carboxylate + NADH + H+ (R03291, EC 1.5.1.2). Catalysed by pyrroline-5-carboxylate reductase: proC.
* L-1-Pyrroline-3-hydroxy-5-carboxylate => Hydroxyproline. Hydroxyproline + NADP+ <=> L-1-Pyrroline-3-hydroxy-5-carboxylate + NADPH + H+ (R03293, EC 1.5.1.2). Catalysed by pyrroline-5-carboxylate reductase: proC.
* L-4-Hydroxyglutamate semialdehyde => L-erythro-4-Hydroxyglutamate. L-erythro-4-Hydroxyglutamate + NADH + H+ <=> L-4-Hydroxyglutamate semialdehyde + NAD+ + H2O (R05051, EC 1.2.1.88). Catalysed by 1-pyrroline-5-carboxylate dehydrogenase: pruA.
* L-erythro-4-Hydroxyglutamate => (4R)-4-Hydroxy-2-oxoglutarate. L-erythro-4-Hydroxyglutamate + 2-Oxoglutarate <=> (4R)-4-Hydroxy-2-oxoglutarate + L-Glutamate (R05052, EC 2.6.1.1). Catalysed by aspartate aminotransferase: CP978_19870.
* L-1-Pyrroline-3-hydroxy-5-carboxylate => L-erythro-4-Hydroxyglutamate. L-1-Pyrroline-3-hydroxy-5-carboxylate + NAD+ + 2 H2O <=> L-erythro-4-Hydroxyglutamate + NADH + H+ (R04444, EC 1.2.1.88). Catalysed by 1-pyrroline-5-carboxylate dehydrogenase: pruA.
* L-1-Pyrroline-3-hydroxy-5-carboxylate => L-erythro-4-Hydroxyglutamate. L-1-Pyrroline-3-hydroxy-5-carboxylate + NADP+ + 2 H2O <=> L-erythro-4-Hydroxyglutamate + NADPH + H+ (R04445, EC 1.2.1.88). Catalysed by 1-pyrroline-5-carboxylate dehydrogenase: pruA.
* D-Proline => 1-Pyrroline-2-carboxylate. D-Proline + Oxygen <=> 1-Pyrroline-2-carboxylate + Hydrogen peroxide (R02894, EC 1.4.3.3). Catalysed by D-amino-acid oxidase: CP978_28850.
* Peptide => L-Proline. Peptide + H2O <=> L-Proline + Peptide (R00135, EC 3.4.11.5). Catalysed by proline iminopeptidase: pip (CP978_02840).

Other genes on the map:
* speB (CP978_12835): agmatinase [K25365; EC 3.5.3.7, 3.5.3.10]

Compounds on the reference map, across all species:
Peptide; S-Adenosyl-L-methionine; Pyruvate; L-Glutamate; Glyoxylate; L-Arginine; L-Ornithine; Urea; Putrescine; L-Proline; Agmatine; Sarcosine; p-Coumaroyl-CoA; Creatine; Spermidine; 4-Aminobutanoate; Feruloyl-CoA; 5-Aminopentanoate; N-Carbamoylputrescine; L-Aspartate 4-semialdehyde; Nitric oxide; 4-Aminobutyraldehyde; Guanidinoacetate; Spermine; D-Proline; Creatinine; Homocarnosine; 1,3-Diaminopropane; 4-Guanidinobutanoate; N-Carbamoylsarcosine; 5-Amino-2-oxopentanoic acid; S-Adenosylmethioninamine; Hydroxyproline; L-Glutamate 5-semialdehyde; N-Acetyl-L-glutamate 5-semialdehyde; Nopaline; Phosphocreatine; N-Methylhydantoin; 4-Guanidinobutanal; N-Acetylputrescine; 4-Acetamidobutanoate; 4-Guanidinobutanamide; Phosphoguanidinoacetate; L-Glutamyl 5-phosphate; N2-Succinyl-L-arginine; Norspermidine; N2-Succinyl-L-ornithine; 1-Pyrroline-2-carboxylate; 5-Guanidino-2-oxopentanoate; (S)-1-Pyrroline-5-carboxylate; Octopine; L-1-Pyrroline-3-hydroxy-5-carboxylate; trans-3-Hydroxy-L-proline; N-Succinyl-L-glutamate; N-Succinyl-L-glutamate 5-semialdehyde; N(omega)-Hydroxyarginine; N4-Acetylaminobutanal; L-4-Hydroxyglutamate semialdehyde; L-Arginine phosphate; (4R)-4-Hydroxy-2-oxoglutarate; L-erythro-4-Hydroxyglutamate; Feruloylputrescine; gamma-L-Glutamylputrescine; gamma-Glutamyl-gamma-aminobutyraldehyde; 4-(L-gamma-Glutamylamino)butanoate; Carboxyspermidine; Carboxynorspermidine; p-Coumaroylputrescine; cis-3-Hydroxy-L-proline

The pathway described above: Arginine and proline metabolism - Streptomyces nodosus
KEGG pathway snq00330
Class: Metabolism > Amino acid metabolism

Modules complete in this genome:
* Proline biosynthesis, glutamate => proline (M00015)
* Proline degradation, proline => glutamate (M00970)
* Proline metabolism (M00972)

Related pathways:
* Citrate cycle (TCA cycle); Arginine biosynthesis; Alanine, aspartate and glutamate metabolism; Glycine, serine and threonine metabolism; Cysteine and methionine metabolism; Lysine degradation; beta-Alanine metabolism; D-Amino acid metabolism; Glutathione metabolism; Glyoxylate and dicarboxylate metabolism; Butanoate metabolism; Pantothenate and CoA biosynthesis
